# Cytoskeleton organisation > actin and tubulin folding > CCT chaperonin folding complex > subunit delta (CCT4)

Organism: Arabidopsis thaliana
Source: MapMan bin assignment (PLAZA 5.0)

Genes assigned to this bin (1):
- AT3G18190 (TCP-1/cpn60 chaperonin family protein)

Identifier: 20.3.1.4
Parent bin: Cytoskeleton organisation > actin and tubulin folding > CCT chaperonin folding complex
